Chromatin organisation > histone chaperone activities > histone chaperone (NRP)
Chlamydomonas reinhardtii, MapMan bin assignment (PLAZA 5.0)

Identifier: 12.2.7
Parent bin: Chromatin organisation > histone chaperone activities

Genes assigned to this bin (1):
- CHLRE_06g307600v5 (uncharacterized protein)
